Phosphatidylethanolamine biosynthesis in Rhabdonatronobacter sediminivivens

Class: Phospholipid metabolism. Proteins placed by automatic annotation (unreviewed entries).

Sub-pathway: phosphatidylethanolamine from CDP-diacylglycerol
Step 2 of 2: phosphatidylserine decarboxylase (EC 4.1.1.65). Genes: psd (HUK65_04795, A0A7Z0HXV7)
  a 1,2-diacyl-sn-glycero-3-phospho-L-serine + H(+) = a 1,2-diacyl-sn-glycero-3-phosphoethanolamine + CO2 [RHEA:20828]
